Organism: Musa acuminata
Source: MapMan bin assignment (PLAZA 5.0)

Genes assigned to this bin (1):
- Ma03_g17100

MapMan bin: Cellular respiration > oxidative phosphorylation > NADH dehydrogenase complex > non-core modules > beta subcomplex > component NDUFB4
Identifier: 2.4.1.4.2.4
Parent bin: Cellular respiration > oxidative phosphorylation > NADH dehydrogenase complex > non-core modules > beta subcomplex
